Adenosylcobalamin biosynthesis in Peribacillus saganii

Class: Cofactor biosynthesis. Proteins placed by automatic annotation (unreviewed entries).

Sub-pathway: cob(II)yrinate a,c-diamide from sirohydrochlorin (anaerobic route)
Step 6 of 10: cobalt-precorrin-5B (C(1))-methyltransferase (EC 2.1.1.195). Genes: cbiD (D0469_18340, A0A372LE68)
  Co-precorrin-5B + S-adenosyl-L-methionine = Co-precorrin-6A + S-adenosyl-L-homocysteine [RHEA:26285]
Step 10 of 10: cobyrinate a,c-diamide synthase (glutamine-hydrolyzing) (EC 6.3.5.11). Genes: cbiA (D0469_18365, A0A372LEZ2)
  cob(II)yrinate + 2 L-glutamine + 2 ATP + 2 H2O = cob(II)yrinate a,c diamide + 2 L-glutamate + 2 ADP + 2 phosphate + 2 H(+) [RHEA:26289]

Sub-pathway: adenosylcobalamin from cob(II)yrinate a,c-diamide
Step 2 of 7: corrinoid adenosyltransferase (EC 2.5.1.17). Genes: D0469_12960 (A0A372LN28), D0469_01515 (A0A372LT96)
  2 cob(II)yrinate a,c diamide + reduced [electron-transfer flavoprotein] + 2 ATP = 2 adenosylcob(III)yrinate a,c-diamide + 2 triphosphate + oxidized [electron-transfer flavoprotein] + 3 H(+) [RHEA:11528]
  2 cob(II)alamin + reduced [electron-transfer flavoprotein] + 2 ATP = 2 adenosylcob(III)alamin + 2 triphosphate + oxidized [electron-transfer flavoprotein] + 3 H(+) [RHEA:28671]
Step 5 of 7: adenosylcobinamide-phosphate guanylyltransferase (EC 2.7.7.62); adenosylcobinamide kinase (EC 2.7.1.156). Genes: D0469_01490 (A0A372LT91)
  adenosylcob(III)inamide phosphate + GTP + H(+) = adenosylcob(III)inamide-GDP + diphosphate [RHEA:22712]
  adenosylcob(III)inamide + GTP = adenosylcob(III)inamide phosphate + GDP + H(+) [RHEA:15765]
  adenosylcob(III)inamide + ATP = adenosylcob(III)inamide phosphate + ADP + H(+) [RHEA:15769]
Step 5 of 7: adenosylcobinamide-phosphate guanylyltransferase (EC 2.7.7.62); adenosylcobinamide kinase (EC 2.7.1.156). Genes: D0469_01510 (A0A372LUC3)
  adenosylcob(III)inamide phosphate + GTP + H(+) = adenosylcob(III)inamide-GDP + diphosphate [RHEA:22712]
  adenosylcob(III)inamide + ATP = adenosylcob(III)inamide phosphate + ADP + H(+) [RHEA:15769]
  adenosylcob(III)inamide + GTP = adenosylcob(III)inamide phosphate + GDP + H(+) [RHEA:15765]
Step 7 of 7: adenosylcobinamide-GDP ribazoletransferase (EC 2.7.8.26). Genes: cobS (D0469_01500, A0A372LUD7)
  alpha-ribazole + adenosylcob(III)inamide-GDP = adenosylcob(III)alamin + GMP + H(+) [RHEA:16049]
  alpha-ribazole 5'-phosphate + adenosylcob(III)inamide-GDP = adenosylcob(III)alamin 5'-phosphate + GMP + H(+) [RHEA:23560]

Not placed at a step:
Member: threonine-phosphate decarboxylase (EC 4.1.1.81). Genes: D0469_01485 (A0A372LU34)
  O-phospho-L-threonine + H(+) = (R)-1-aminopropan-2-yl phosphate + CO2 [RHEA:11492]
Other members. Genes: cbiM (D0469_18290, A0A372LE09), cbiE (D0469_18345, A0A372LE18), cobM (D0469_18355, A0A372LE58), D0469_18335 (A0A372LEA7), cobK (D0469_18330, A0A372LES2), cbiN (D0469_18295, A0A372LF38), cobI (D0469_18350, A0A372LF49), cobJ (D0469_18315, A0A372LG32), cobQ (D0469_01495, A0A372LT93), cobD (D0469_01480, A0A372LTM2)
